Trehalose biosynthesis in Demequina lutea

Class: Glycan biosynthesis. Proteins placed by automatic annotation (unreviewed entries).

Other members. Genes: BKA03_001400 (A0A7Z0CHA7)
